Sulfur metabolism - Dolosigranulum pigrum
KEGG pathway dpm00920
Organism: Dolosigranulum pigrum (Prokaryotes > Bacteria > Bacilli > Dolosigranulum)
Genes are placed on KEGG's reference pathway by orthology. The organism may not use every step.
Class: Metabolism > Energy metabolism

Sulfur is an essential element for life and the metabolism of organic sulfur compounds plays an important role in the global sulfur cycle. Sulfur occurs in various oxidation states ranging from +6 in sulfate to -2 in sulfide (H2S). Sulfate reduction can occur in both an energy consuming assimilatory pathway and an energy producing dissimilatory pathway. The assimilatory pathway, which is found in a wide range of organisms, produces reduced sulfur compounds for the biosynthesis of S-containing amino acids and does not lead to direct excretion of sulfide. In the dissimilatory pathway, which is restricted to obligatory anaerobic bacterial and archaeal lineages, sulfate (or sulfur) is the terminal electron acceptor of the respiratory chain producing large quantities of inorganic sulfide. Both pathways start from the activation of sulfate by reaction with ATP to form adenylyl sulfate (APS). In the assimilatory pathway APS is converted to 3'-phosphoadenylyl sulfate (PAPS) and then reduced to sulfite, and sulfite is further reduced to sulfide by the assimilatory sulfite reductase. In the dissimilatory pathway APS is directly reduced to sulfite, and sulfite is further reduced to sulfide by the dissimilatory sulfite reductase. The capacity for oxidation of sulfur is quite widespread among bacteria and archaea, comprising phototrophs and chemolithoautotrophs. The SOX (sulfur-oxidation) system is a well-known sulfur oxidation pathway and is found in both photosynthetic and non-photosynthetic sulfur-oxidizing bacteria. Green sulfur bacteria and purple sulfur bacteria carry out anoxygenic photosynthesis with reduced sulfur compounds such as sulfide and elemental sulfur, as well as thiosulfate (in some species with the SOX system), as the electron donor for photoautotrophic growth. In some chemolithoautotrophic sulfur oxidizers (such as Thiobacillus denitrificans), it has been suggested that dissimilatory sulfur reduction enzymes operate in the reverse direction, forming a sulfur oxidation pathway from sulfite to APS and then to sulfate.

Reactions
  3'-Phosphoadenylyl sulfate => Adenylyl sulfate. 3'-Phosphoadenylyl sulfate + H2O <=> Adenylyl sulfate + Orthophosphate (R00508, EC 3.1.3.7). Catalysed by bifunctional oligoribonuclease and PAP phosphatase NrnA: FNV33_05400.
  Thiosulfate => Sulfite. Thiosulfate + Cyanide ion <=> Sulfite + Thiocyanate (R01931, EC 2.8.1.1). Catalysed by thiosulfate sulfurtransferase: FNV33_05215.
  L-Homoserine => O-Succinyl-L-homoserine. Succinyl-CoA + L-Homoserine <=> CoA + O-Succinyl-L-homoserine (R01777, EC 2.3.1.46). Catalysed by homoserine O-succinyltransferase/O-acetyltransferase: FNV33_00790.
